Propanoate degradation in Prauserella marina

Class: Organic acid metabolism. Proteins placed by automatic annotation (unreviewed entries).

Member: aconitate hydratase (EC 4.2.1.3). Genes: SAMN05421630_105479 (A0A222VR98)
  citrate = D-threo-isocitrate [RHEA:10336]
Member: methylisocitrate lyase (EC 4.1.3.30). Genes: SAMN05421630_110283 (A0A222VS58)
  (2S,3R)-3-hydroxybutane-1,2,3-tricarboxylate = pyruvate + succinate [RHEA:16809]
Member: 3-isopropylmalate dehydratase (EC 4.2.1.33). Genes: leuC (SAMN05421630_102285, A0A222VL68)
  (2R,3S)-3-isopropylmalate = (2S)-2-isopropylmalate [RHEA:32287]
